EMBL GEMs Alkalispirochaeta alkalica DSM 8900: Fatty Acid Degradation
Organism: Alkalispirochaeta alkalica DSM 8900
3 reactions and 3 genes.
The model file names no subsystems; reactions are grouped by the subsystem or pathway that their identifiers have in BiGG, VMH, KEGG or MetaCyc, so a group may be only a fragment of its pathway.

- Crotonoyl-CoA + H+ + NADH => Butanoyl-CoA + NAD+ in the cytosol. Acyl-CoA dehydrogenase (butanoyl-CoA) (EC 1.3.99.2), encoded by WP_018525130.1.
- H+ + Trans-Hex-2-enoyl-CoA + NADH => Hexanoyl-CoA (n-C6:0CoA) + NAD+ in the cytosol. Acyl-CoA dehydrogenase (hexanoyl-CoA) (EC 1.3.1.44), encoded by WP_018525130.1.
- ATP + CoA + Tetradecanoate (n-C14:0) => AMP + Diphosphate + Tetradecanoyl-CoA (n-C14:0CoA) in the cytosol. Fatty acid  CoA ligase  tetradecanoate, encoded by WP_018525133.1 or WP_018525473.1.

Genes: WP_018525130.1, WP_018525133.1, WP_018525473.1